RNA biosynthesis > RNA polymerase I-dependent transcription > transcription initiation factor (CCG/MEE12)
Actinidia chinensis, MapMan bin assignment (PLAZA 5.0)

Identifier: 15.2.3
Parent bin: RNA biosynthesis > RNA polymerase I-dependent transcription

Genes assigned to this bin (2):
- Actinidia19875
- Actinidia31897
